Glycerophospholipid metabolism in Arachidicoccus rhizosphaerae Vu 144
Subsystem of EMBL GEMs Arachidicoccus rhizosphaerae Vu 144, a genome-scale metabolic model of Arachidicoccus rhizosphaerae Vu 144. It holds 94 reactions and 11 genes.
The model file names no subsystems; reactions are grouped by the subsystem or pathway that their identifiers have in BiGG, VMH, KEGG or MetaCyc, so a group may be only a fragment of its pathway.

reaction | equation | compartment | EC | gene rule | PMID
ACPPAT120: Acyl-(acyl carrier protein):phosphate acyltransferase (C12:0) | Dodecanoyl-ACP (n-C12:0ACP) + H+ + Phosphate → Acyl carrier protein + Dodecanoly-phosphate (n-C12:0) | cytosol | - | WP_091395391.1 or (WP_091392032.1 and WP_091395391.1) | -
APG3PAT120: Acyl-phosphate:glycerol-3-phosphate acyltransferase (C12:0) | Dodecanoly-phosphate (n-C12:0) + Glycerol 3-phosphate → 1-dodecanoyl-sn-glycerol 3-phosphate + H+ + Phosphate | cytosol | - | WP_091395119.1 | -
AGPAT120: 1-tetradecanoyl-sn-glycerol 3-phosphate O-acyltransferase (n-C12:0) | 1-dodecanoyl-sn-glycerol 3-phosphate + Dodecanoyl-ACP (n-C12:0ACP) → Acyl carrier protein + 1,2-didodecanoyl-sn-glycerol 3-phosphate | cytosol | 2.3.1.51 | WP_091401125.1 | -
DASYN120: CDP-diacylglycerol synthetase (n-C12:0) | CTP + H+ + 1,2-didodecanoyl-sn-glycerol 3-phosphate → CDP-1,2-didodecanoylglycerol + Diphosphate | cytosol | 2.7.7.41 | WP_091397449.1 | -
PGSA120: Phosphatidylglycerol synthase (n-C12:0) | CDP-1,2-didodecanoylglycerol + Glycerol 3-phosphate → CMP + H+ + Phosphatidylglycerophosphate (didodecanoyl, n-C12:0) | cytosol | 2.7.8.5 | - | -
PSSA120: Phosphatidylserine syntase (n-C12:0) | CDP-1,2-didodecanoylglycerol + L-Serine → CMP + H+ + Phosphatidylserine (didodecanoyl, n-C12:0) | cytosol | 2.7.8.8 | WP_091396221.1 | -
PSD120: Phosphatidylserine decarboxylase (n-C12:0) | H+ + Phosphatidylserine (didodecanoyl, n-C12:0) → CO2 + Phosphatidylethanolamine (didodecanoyl, n-C12:0) | cytosol | 4.1.1.65 | WP_091392394.1 | -
ACPPAT140: Acyl-(acyl carrier protein):phosphate acyltransferase (C14:0) | H+ + Myristoyl-ACP (n-C14:0ACP) + Phosphate → Acyl carrier protein + Tetradecanoyl-phosphate (n-C14:0) | cytosol | - | WP_091395391.1 or (WP_091392032.1 and WP_091395391.1) | -
APG3PAT140: Acyl-phosphate:glycerol-3-phosphate acyltransferase (C14:0) | Glycerol 3-phosphate + Tetradecanoyl-phosphate (n-C14:0) → 1-tetradecanoyl-sn-glycerol 3-phosphate + H+ + Phosphate | cytosol | - | WP_091395119.1 | -
AGPAT140: 1-tetradecanoyl-sn-glycerol 3-phosphate O-acyltransferase (n-C14:0) | 1-tetradecanoyl-sn-glycerol 3-phosphate + Myristoyl-ACP (n-C14:0ACP) → Acyl carrier protein + 1,2-ditetradecanoyl-sn-glycerol 3-phosphate | cytosol | 2.3.1.51 | - | -
DASYN140: CDP-diacylglycerol synthetase (n-C14:0) | CTP + H+ + 1,2-ditetradecanoyl-sn-glycerol 3-phosphate → CDP-1,2-ditetradecanoylglycerol + Diphosphate | cytosol | 2.7.7.41 | WP_091397449.1 | -
PGSA140: Phosphatidylglycerol synthase (n-C14:0) | CDP-1,2-ditetradecanoylglycerol + Glycerol 3-phosphate → CMP + H+ + Phosphatidylglycerophosphate (ditetradecanoyl, n-C14:0) | cytosol | - | - | -
PSSA140: Phosphatidylserine syntase (n-C14:0) | CDP-1,2-ditetradecanoylglycerol + L-Serine → CMP + H+ + Phosphatidylserine (ditetradecanoyl, n-C14:0) | cytosol | - | WP_091396221.1 | -
PSD140: Phosphatidylserine decarboxylase (n-C14:0) | H+ + Phosphatidylserine (ditetradecanoyl, n-C14:0) → CO2 + Phosphatidylethanolamine (ditetradecanoyl, n-C14:0) | cytosol | - | WP_091392394.1 | -
ACPPAT141: Acyl-(acyl carrier protein):phosphate acyltransferase (C14:1) | H+ + Phosphate + Cis-tetradec-7-enoyl-[acyl-carrier protein] (n-C14:1) → Acyl carrier protein + Tetradecanoyl-phosphate (n-C14:1) | cytosol | - | WP_091395391.1 or (WP_091392032.1 and WP_091395391.1) | -
APH141: Acylphosphatase (C14:1) | H2O + Tetradecanoyl-phosphate (n-C14:1) → 2 H+ + Phosphate + Tetradecenoate (n-C14:1) | cytosol | - | - | -
2AGPEAT141: 2-acyl-glycerophospho-ethanolamine acyltransferase (n-C14:1) | 2-Acyl-sn-glycero-3-phosphoethanolamine (n-C14:1) + ATP + Tetradecenoate (n-C14:1) → AMP + Phosphatidylethanolamine (ditetradec-7-enoyl, n-C14:1) + Diphosphate | cytosol | - | - | -
ACPPAT160: Acyl-(acyl carrier protein):phosphate acyltransferase (C16:0) | H+ + Palmitoyl-ACP (n-C16:0ACP) + Phosphate → Acyl carrier protein + Hexadecanoyl-phosphate (n-C16:0) | cytosol | - | WP_091395391.1 or (WP_091392032.1 and WP_091395391.1) | -
APG3PAT160: Acyl-phosphate:glycerol-3-phosphate acyltransferase (C16:0) | Glycerol 3-phosphate + Hexadecanoyl-phosphate (n-C16:0) → 1-hexadecanoyl-sn-glycerol 3-phosphate + H+ + Phosphate | cytosol | - | WP_091395119.1 | -
AGPAT160: 1-hexadecanoyl-sn-glycerol 3-phosphate O-acyltransferase (n-C16:0) | 1-hexadecanoyl-sn-glycerol 3-phosphate + Palmitoyl-ACP (n-C16:0ACP) → Acyl carrier protein + 1,2-dihexadecanoyl-sn-glycerol 3-phosphate | cytosol | 2.3.1.51 | WP_091401125.1 | -
DASYN160: CDP-diacylglycerol synthetase (n-C16:0) | CTP + H+ + 1,2-dihexadecanoyl-sn-glycerol 3-phosphate → CDP-1,2-dihexadecanoylglycerol + Diphosphate | cytosol | 2.7.7.41 | WP_091397449.1 | -
CDPPT160 | CDP-1,2-dihexadecanoylglycerol + Myo-Inositol → CMP + H+ + Phosphatidyl 1D myo inositol | cytosol | - | - | -
PGSA160: Phosphatidylglycerol synthase (n-C16:0) | CDP-1,2-dihexadecanoylglycerol + Glycerol 3-phosphate → CMP + H+ + Phosphatidylglycerophosphate (dihexadecanoyl, n-C16:0) | cytosol | 2.7.8.5 | - | -
PSSA160: Phosphatidylserine syntase (n-C16:0) | CDP-1,2-dihexadecanoylglycerol + L-Serine → CMP + H+ + Phosphatidylserine (dihexadecanoyl, n-C16:0) | cytosol | 2.7.8.8 | WP_091396221.1 | -
PSD160: Phosphatidylserine decarboxylase (n-C16:0) | H+ + Phosphatidylserine (dihexadecanoyl, n-C16:0) → CO2 + Phosphatidylethanolamine (dihexadecanoyl, n-C16:0) | cytosol | 4.1.1.65 | WP_091392394.1 | -
PAPA160: Phosphatidate phosphatase (n-C16:0) | H2O + 1,2-dihexadecanoyl-sn-glycerol 3-phosphate → 1,2-Diacyl-sn-glycerol (dihexadecanoyl, n-C16:0) + Phosphate | cytosol | 3.1.3.4 | WP_091400847.1 | -
DAGK160: Diacylglycerol kinase (n-C16:0) | 1,2-Diacyl-sn-glycerol (dihexadecanoyl, n-C16:0) + ATP → ADP + H+ + 1,2-dihexadecanoyl-sn-glycerol 3-phosphate | cytosol | 2.7.1.107 | WP_091397532.1 | -
ACPPAT161: Acyl-(acyl carrier protein):phosphate acyltransferase (C16:1) | H+ + Cis-hexadec-9-enoyl-[acyl-carrier protein] (n-C16:1) + Phosphate → Acyl carrier protein + Hexadecanoyl-phosphate (n-C16:1) | cytosol | - | WP_091395391.1 or (WP_091392032.1 and WP_091395391.1) | -
APG3PAT161: Acyl-phosphate:glycerol-3-phosphate acyltransferase (C16:1) | Glycerol 3-phosphate + Hexadecanoyl-phosphate (n-C16:1) → 1-hexadec-9-enoyl-sn-glycerol 3-phosphate + H+ + Phosphate | cytosol | - | WP_091395119.1 | -
AGPAT161: 1-hexadec-7-enoyl-sn-glycerol 3-phosphate O-acyltransferase (n-C16:1) | 1-hexadec-9-enoyl-sn-glycerol 3-phosphate + Cis-hexadec-9-enoyl-[acyl-carrier protein] (n-C16:1) → Acyl carrier protein + 1,2-dihexadec-9-enoyl-sn-glycerol 3-phosphate | cytosol | 2.3.1.51 | WP_091401125.1 | -
DASYN161: CDP-diacylglycerol synthetase (n-C16:1) | CTP + H+ + 1,2-dihexadec-9-enoyl-sn-glycerol 3-phosphate → CDP-1,2-dihexadec-9-enoylglycerol + Diphosphate | cytosol | 2.7.7.41 | WP_091397449.1 | -
PGSA161: Phosphatidylglycerol synthase (n-C16:1) | CDP-1,2-dihexadec-9-enoylglycerol + Glycerol 3-phosphate → CMP + H+ + Phosphatidylglycerophosphate (dihexadec-9-enoyl, n-C16:1) | cytosol | 2.7.8.5 | - | -
PSSA161: Phosphatidylserine syntase (n-C16:1) | CDP-1,2-dihexadec-9-enoylglycerol + L-Serine → CMP + H+ + Phosphatidylserine (dihexadec-9-enoyl, n-C16:1) | cytosol | 2.7.8.8 | WP_091396221.1 | -
PSD161: Phosphatidylserine decarboxylase (n-C16:1) | H+ + Phosphatidylserine (dihexadec-9-enoyl, n-C16:1) → CO2 + Phosphatidylethanolamine (dihexadec-9enoyl, n-C16:1) | cytosol | 4.1.1.65 | WP_091392394.1 | -
ACPPAT180: Acyl-(acyl carrier protein):phosphate acyltransferase (C18:0) | H+ + Octadecanoyl-ACP (n-C18:0ACP) + Phosphate → Acyl carrier protein + Octadecanoyl-phosphate (n-C18:0) | cytosol | - | WP_091395391.1 or (WP_091392032.1 and WP_091395391.1) | -
APG3PAT180: Acyl-phosphate:glycerol-3-phosphate acyltransferase (C18:0) | Glycerol 3-phosphate + Octadecanoyl-phosphate (n-C18:0) → 1-octadecanoyl-sn-glycerol 3-phosphate + H+ + Phosphate | cytosol | - | WP_091395119.1 | -
AGPAT180: 1-octadecanoyl-sn-glycerol 3-phosphate O-acyltransferase (n-C18:0) | 1-octadecanoyl-sn-glycerol 3-phosphate + Octadecanoyl-ACP (n-C18:0ACP) → Acyl carrier protein + 1,2-dioctadecanoyl-sn-glycerol 3-phosphate | cytosol | 2.3.1.51 | WP_091401125.1 | -
DASYN180: CDP-diacylglycerol synthetase (n-C18:0) | CTP + H+ + 1,2-dioctadecanoyl-sn-glycerol 3-phosphate → CDP-1,2-dioctadecanoylglycerol + Diphosphate | cytosol | 2.7.7.41 | WP_091397449.1 | -
PGSA180: Phosphatidylglycerol synthase (n-C18:0) | CDP-1,2-dioctadecanoylglycerol + Glycerol 3-phosphate → CMP + H+ + Phosphatidylglycerophosphate (dioctadecanoyl, n-C18:0) | cytosol | 2.7.8.5 | - | -
PSSA180: Phosphatidylserine syntase (n-C18:0) | CDP-1,2-dioctadecanoylglycerol + L-Serine → CMP + H+ + Phosphatidylserine (dioctadecanoyl, n-C18:0) | cytosol | 2.7.8.8 | WP_091396221.1 | -
PSD180: Phosphatidylserine decarboxylase (n-C18:0) | H+ + Phosphatidylserine (dioctadecanoyl, n-C18:0) → CO2 + Phosphatidylethanolamine (dioctadecanoyl, n-C18:0) | cytosol | 4.1.1.65 | WP_091392394.1 | -
ACPPAT181: Acyl-(acyl carrier protein):phosphate acyltransferase (C18:1) | H+ + Cis-octadec-11-enoyl-[acyl-carrier protein] (n-C18:1) + Phosphate → Acyl carrier protein + Octadecanoyl-phosphate (n-C18:1) | cytosol | - | WP_091395391.1 or (WP_091392032.1 and WP_091395391.1) | -
APG3PAT181: Acyl-phosphate:glycerol-3-phosphate acyltransferase (C18:1) | Glycerol 3-phosphate + Octadecanoyl-phosphate (n-C18:1) → 1-octadec-11-enoyl-sn-glycerol 3-phosphate + H+ + Phosphate | cytosol | - | WP_091395119.1 | -
AGPAT181: 1-octadec-7-enoyl-sn-glycerol 3-phosphate O-acyltransferase (n-C18:1) | 1-octadec-11-enoyl-sn-glycerol 3-phosphate + Cis-octadec-11-enoyl-[acyl-carrier protein] (n-C18:1) → Acyl carrier protein + 1,2-dioctadec-11-enoyl-sn-glycerol 3-phosphate | cytosol | 2.3.1.51 | WP_091401125.1 | -
DASYN181: CDP-diacylglycerol synthetase (n-C18:1) | CTP + H+ + 1,2-dioctadec-11-enoyl-sn-glycerol 3-phosphate → CDP-1,2-dioctadec-11-enoylglycerol + Diphosphate | cytosol | 2.7.7.41 | WP_091397449.1 | -
PGSA181: Phosphatidylglycerol synthase (n-C18:1) | CDP-1,2-dioctadec-11-enoylglycerol + Glycerol 3-phosphate → CMP + H+ + Phosphatidylglycerophosphate (dioctadec-11-enoyl, n-C18:1) | cytosol | 2.7.8.5 | - | -
PSSA181: Phosphatidylserine syntase (n-C18:1) | CDP-1,2-dioctadec-11-enoylglycerol + L-Serine → CMP + H+ + Phosphatidylserine (dioctadec-11-enoyl, n-C18:1) | cytosol | 2.7.8.8 | WP_091396221.1 | -
PSD181: Phosphatidylserine decarboxylase (n-C18:1) | H+ + Phosphatidylserine (dioctadec-11-enoyl, n-C18:1) → CO2 + Phosphatidylethanolamine (dioctadec-11-enoyl, n-C18:1) | cytosol | 4.1.1.65 | WP_091392394.1 | -
DAGK120: Diacylglycerol kinase (n-C12:0) | 1,2-Diacyl-sn-glycerol (didodecanoyl, n-C12:0) + ATP → ADP + H+ + 1,2-didodecanoyl-sn-glycerol 3-phosphate | cytosol | - | WP_091397532.1 | -
DAGK140: Diacylglycerol kinase (n-C14:0) | 1,2-Diacyl-sn-glycerol (ditetradecanoyl, n-C14:0) + ATP → ADP + H+ + 1,2-ditetradecanoyl-sn-glycerol 3-phosphate | cytosol | - | WP_091397532.1 | -
DAGK161: Diacylglycerol kinase (n-C16:1) | 1,2-Diacyl-sn-glycerol (dihexadec-9-enoyl, n-C16:1) + ATP → ADP + H+ + 1,2-dihexadec-9-enoyl-sn-glycerol 3-phosphate | cytosol | - | WP_091397532.1 | -
DAGK180: Diacylglycerol kinase (n-C18:0) | 1,2-Diacyl-sn-glycerol (dioctadecanoyl, n-C18:0) + ATP → ADP + H+ + 1,2-dioctadecanoyl-sn-glycerol 3-phosphate | cytosol | - | WP_091397532.1 | -
DAGK181: Diacylglycerol kinase (n-C18:1) | 1,2-Diacyl-sn-glycerol (dioctadec-11-enoyl, n-C18:1) + ATP → ADP + H+ + 1,2-dioctadec-11-enoyl-sn-glycerol 3-phosphate | cytosol | - | WP_091397532.1 | -
LPLIPAL2E140: Lysophospholipase L2 (2-acylglycerophosphoethanolamine, n-C14:0) | 2-Acyl-sn-glycero-3-phosphoethanolamine (n-C14:0) + H2O → Sn-Glycero-3-phosphoethanolamine + H+ + Tetradecanoate (n-C14:0) | cytosol | - | - | -
GPDDA2: Glycerophosphodiester phosphodiesterase (Glycerophosphoethanolamine) | Sn-Glycero-3-phosphoethanolamine + H2O → Ethanolamine + Glycerol 3-phosphate + H+ | cytosol | 3.1.4.46 | WP_091400817.1 | -
G3PAT120: Glycerol-3-phosphate acyltransferase (C12:0) | Dodecanoyl-ACP (n-C12:0ACP) + Glycerol 3-phosphate → 1-dodecanoyl-sn-glycerol 3-phosphate + Acyl carrier protein | cytosol | 2.3.1.15 | WP_091395391.1 | -
G3PAT140: Glycerol-3-phosphate acyltransferase (C14:0) | Glycerol 3-phosphate + Myristoyl-ACP (n-C14:0ACP) → 1-tetradecanoyl-sn-glycerol 3-phosphate + Acyl carrier protein | cytosol | 2.3.1.15 | WP_091395391.1 | -
G3PAT160: Glycerol-3-phosphate acyltransferase (C16:0) | Glycerol 3-phosphate + Palmitoyl-ACP (n-C16:0ACP) → 1-hexadecanoyl-sn-glycerol 3-phosphate + Acyl carrier protein | cytosol | 2.3.1.15 | WP_091395119.1 or WP_091395391.1 | -
G3PAT161: Glycerol-3-phosphate acyltransferase (C16:1) | Glycerol 3-phosphate + Cis-hexadec-9-enoyl-[acyl-carrier protein] (n-C16:1) → 1-hexadec-9-enoyl-sn-glycerol 3-phosphate + Acyl carrier protein | cytosol | 2.3.1.15 | WP_091395119.1 or WP_091395391.1 | -
G3PAT180: Glycerol-3-phosphate acyltransferase (C18:0) | Glycerol 3-phosphate + Octadecanoyl-ACP (n-C18:0ACP) → 1-octadecanoyl-sn-glycerol 3-phosphate + Acyl carrier protein | cytosol | 2.3.1.15 | WP_091395119.1 or WP_091395391.1 | -
G3PAT181: Glycerol-3-phosphate acyltransferase (C18:1) | Glycerol 3-phosphate + Cis-octadec-11-enoyl-[acyl-carrier protein] (n-C18:1) → 1-octadec-11-enoyl-sn-glycerol 3-phosphate + Acyl carrier protein | cytosol | 2.3.1.15 | WP_091395119.1 or WP_091395391.1 | -
G3PD1: Glycerol-3-phosphate dehydrogenase (NAD) | Glycerol 3-phosphate + NAD+ ⇌ Dihydroxyacetone phosphate + H+ + NADH | cytosol | 1.1.1.94 | WP_091392867.1 | -
LPLIPAL2G120: Lysophospholipase L2 (2-acylglycerophosphoglycerol, n-C12:0) | 2-Acyl-sn-glycero-3-phosphoglycerol (n-C12:0) + H2O → Dodecanoate (n-C12:0) + Glycerophosphoglycerol + H+ | cytosol | - | - | -
GPDDA4: Glycerophosphodiester phosphodiesterase (Glycerophosphoglycerol) | Glycerophosphoglycerol + H2O → Glycerol + Glycerol 3-phosphate + H+ | cytosol | 3.1.4.46 | WP_091400817.1 | -
LPLIPAL2G140: Lysophospholipase L2 (2-acylglycerophosphoglycerol, n-C14:0) | 2-Acyl-sn-glycero-3-phosphoglycerol (n-C14:0) + H2O → Glycerophosphoglycerol + H+ + Tetradecanoate (n-C14:0) | cytosol | - | - | -
LPLIPAL2G160: Lysophospholipase L2 (2-acylglycerophosphoglycerol, n-C16:0) | 2-Acyl-sn-glycero-3-phosphoglycerol (n-C16:0) + H2O → Glycerophosphoglycerol + H+ + Hexadecanoate (n-C16:0) | cytosol | - | - | -
LPLIPAL2G161: Lysophospholipase L2 (2-acylglycerophosphoglycerol, n-C16:1) | 2-Acyl-sn-glycero-3-phosphoglycerol (n-C16:1) + H2O → Glycerophosphoglycerol + H+ + Hexadecenoate (n-C16:1) | cytosol | - | - | -
LPLIPAL2G180: Lysophospholipase L2 (2-acylglycerophosphoglycerol, n-C18:0) | 2-Acyl-sn-glycero-3-phosphoglycerol (n-C18:0) + H2O → Glycerophosphoglycerol + H+ + Octadecanoate (n-C18:0) | cytosol | - | - | -
LPLIPAL2G181: Lysophospholipase L2 (2-acylglycerophosphoglycerol, n-C18:1) | 2-Acyl-sn-glycero-3-phosphoglycerol (n-C18:1) + H2O → Glycerophosphoglycerol + H+ + Octadecenoate (n-C18:1) | cytosol | - | - | -
PAPA120pp: Phosphatidate phosphatase (periplasmic, n-C12:0) | H2O + 1,2-didodecanoyl-sn-glycerol 3-phosphate → 1,2-Diacyl-sn-glycerol (didodecanoyl, n-C12:0) + Phosphate | periplasm | - | - | -
PAPA140pp: Phosphatidate phosphatase (periplasmic, n-C14:0) | H2O + 1,2-ditetradecanoyl-sn-glycerol 3-phosphate → 1,2-Diacyl-sn-glycerol (ditetradecanoyl, n-C14:0) + Phosphate | periplasm | - | - | -
PAPA161pp: Phosphatidate phosphatase (periplasmic, n-C16:1) | H2O + 1,2-dihexadec-9-enoyl-sn-glycerol 3-phosphate → 1,2-Diacyl-sn-glycerol (dihexadec-9-enoyl, n-C16:1) + Phosphate | periplasm | - | - | -
PAPA180pp: Phosphatidate phosphatase (periplasmic, n-C18:0) | H2O + 1,2-dioctadecanoyl-sn-glycerol 3-phosphate → 1,2-Diacyl-sn-glycerol (dioctadecanoyl, n-C18:0) + Phosphate | periplasm | - | - | -
PAPA181pp: Phosphatidate phosphatase (periplasmic, n-C18:1) | H2O + 1,2-dioctadec-11-enoyl-sn-glycerol 3-phosphate → 1,2-Diacyl-sn-glycerol (dioctadec-11-enoyl, n-C18:1) + Phosphate | periplasm | - | - | -
PGPP120pp: Phosphatidylglycerol phosphate phosphatase (periplasm, n-C14:0) | H2O + Phosphatidylglycerophosphate (didodecanoyl, n-C12:0) → Phosphatidylglycerol (didodecanoyl, n-C12:0) + Phosphate | periplasm | 3.1.3.27 | - | -
PLIPA1G120pp: Phospholipase A1 (phosphatidylglycerol, n-C12:0) (periplasm) | H2O + Phosphatidylglycerol (didodecanoyl, n-C12:0) → 2-Acyl-sn-glycero-3-phosphoglycerol (n-C12:0) + Dodecanoate (n-C12:0) + H+ | periplasm | - | - | -
PGPP140pp: Phosphatidylglycerol phosphate phosphatase (periplasm, n-C14:0) | H2O + Phosphatidylglycerophosphate (ditetradecanoyl, n-C14:0) → Phosphatidylglycerol (ditetradecanoyl, n-C14:0) + Phosphate | periplasm | - | - | -
PLIPA1G140pp: Phospholipase A1 (phosphatidylglycerol, n-C14:0) (periplasm) | H2O + Phosphatidylglycerol (ditetradecanoyl, n-C14:0) → 2-Acyl-sn-glycero-3-phosphoglycerol (n-C14:0) + H+ + Tetradecanoate (n-C14:0) | periplasm | - | - | -
PGPP160pp: Phosphatidylglycerol phosphate phosphatase (periplasm, n-C16:0) | H2O + Phosphatidylglycerophosphate (dihexadecanoyl, n-C16:0) → Phosphatidylglycerol (dihexadecanoyl, n-C16:0) + Phosphate | periplasm | 3.1.3.27 | - | -
PLIPA1G160pp: Phospholipase A1 (phosphatidylglycerol, n-C16:0) (periplasm) | H2O + Phosphatidylglycerol (dihexadecanoyl, n-C16:0) → 2-Acyl-sn-glycero-3-phosphoglycerol (n-C16:0) + H+ + Hexadecanoate (n-C16:0) | periplasm | - | - | -
PGPP161pp: Phosphatidylglycerol phosphate phosphatase (periplasm, n-C16:1) | H2O + Phosphatidylglycerophosphate (dihexadec-9-enoyl, n-C16:1) → Phosphatidylglycerol (dihexadec-9-enoyl, n-C16:1) + Phosphate | periplasm | 3.1.3.27 | - | -
PLIPA1G161pp: Phospholipase A1 (phosphatidylglycerol, n-C16:1) (periplasm) | H2O + Phosphatidylglycerol (dihexadec-9-enoyl, n-C16:1) → 2-Acyl-sn-glycero-3-phosphoglycerol (n-C16:1) + H+ + Hexadecenoate (n-C16:1) | periplasm | - | - | -
PGPP180pp: Phosphatidylglycerol phosphate phosphatase (periplasm, n-C18:0) | H2O + Phosphatidylglycerophosphate (dioctadecanoyl, n-C18:0) → Phosphatidylglycerol (dioctadecanoyl, n-C18:0) + Phosphate | periplasm | 3.1.3.27 | - | -
PLIPA1G180pp: Phospholipase A1 (phosphatidylglycerol, n-C18:0) (periplasm) | H2O + Phosphatidylglycerol (dioctadecanoyl, n-C18:0) → 2-Acyl-sn-glycero-3-phosphoglycerol (n-C18:0) + H+ + Octadecanoate (n-C18:0) | periplasm | - | - | -
PGPP181pp: Phosphatidylglycerol phosphate phosphatase (periplasm, n-C18:1) | H2O + Phosphatidylglycerophosphate (dioctadec-11-enoyl, n-C18:1) → Phosphatidylglycerol (dioctadec-11-enoyl, n-C18:1) + Phosphate | periplasm | 3.1.3.27 | - | -
PLIPA1G181pp: Phospholipase A1 (phosphatidylglycerol, n-C18:1) (periplasm) | H2O + Phosphatidylglycerol (dioctadec-11-enoyl, n-C18:1) → 2-Acyl-sn-glycero-3-phosphoglycerol (n-C18:1) + H+ + Octadecenoate (n-C18:1) | periplasm | - | - | -
PLIPA1E140pp: Phospholipase A1 (phosphatidylethanolamine, n-C14:0) (periplasm) | H2O + Phosphatidylethanolamine (ditetradecanoyl, n-C14:0) → 2-Acyl-sn-glycero-3-phosphoethanolamine (n-C14:0) + H+ + Tetradecanoate (n-C14:0) | periplasm | - | - | -
PLIPA1E141pp: Phospholipase A1 (phosphatidylethanolamine, n-C14:1) (periplasm) | H2O + Phosphatidylethanolamine (ditetradec-7-enoyl, n-C14:1) → 2-Acyl-sn-glycero-3-phosphoethanolamine (n-C14:1) + H+ + Tetradecenoate (n-C14:1) | periplasm | - | - | -
PLIPA2E120pp: Phospholipase A2 (phosphatidylethanolamine, n-C12:0) (periplasm) | H2O + Phosphatidylethanolamine (didodecanoyl, n-C12:0) → 1-Acyl-sn-glycero-3-phosphoethanolamine (n-C12:0) + Dodecanoate (n-C12:0) + H+ | periplasm | - | - | -
LPLIPAL1E120pp: Lysophospholipase L1 (2-acylglycerophosphoethanolamine, n-C12:0) (periplasm) | 1-Acyl-sn-glycero-3-phosphoethanolamine (n-C12:0) + H2O → Dodecanoate (n-C12:0) + Sn-Glycero-3-phosphoethanolamine + H+ | periplasm | - | - | -
PLIPA2E160pp: Phospholipase A2 (phosphatidylethanolamine, n-C16:0) (periplasm) | H2O + Phosphatidylethanolamine (dihexadecanoyl, n-C16:0) → 1-Acyl-sn-glycero-3-phosphoethanolamine (n-C16:0) + H+ + Hexadecanoate (n-C16:0) | periplasm | - | - | -
LPLIPAL1E160pp: Lysophospholipase L1 (2-acylglycerophosphoethanolamine, n-C16:0) (periplasm) | 1-Acyl-sn-glycero-3-phosphoethanolamine (n-C16:0) + H2O → Sn-Glycero-3-phosphoethanolamine + H+ + Hexadecanoate (n-C16:0) | periplasm | - | - | -
PLIPA2E180pp: Phospholipase A2 (phosphatidylethanolamine, n-C18:0) (periplasm) | H2O + Phosphatidylethanolamine (dioctadecanoyl, n-C18:0) → 1-Acyl-sn-glycero-3-phosphoethanolamine (n-C18:0) + H+ + Octadecanoate (n-C18:0) | periplasm | - | - | -
LPLIPAL1E180pp: Lysophospholipase L1 (2-acylglycerophosphoethanolamine, n-C18:0) (periplasm) | 1-Acyl-sn-glycero-3-phosphoethanolamine (n-C18:0) + H2O → Sn-Glycero-3-phosphoethanolamine + H+ + Octadecanoate (n-C18:0) | periplasm | - | - | -